Glycerol degradation via glycerol kinase pathway in Mycolicibacterium sarraceniae

Class: Polyol metabolism. Proteins placed by automatic annotation (unreviewed entries).

Sub-pathway: sn-glycerol 3-phosphate from glycerol
Step 1 of 1: glycerol kinase (EC 2.7.1.30). Genes: glpK (MSAR_12210, A0A7I7SPW6)
  glycerol + ATP = sn-glycerol 3-phosphate + ADP + H(+) [RHEA:21644]
